MapMan bin: Carbohydrate metabolism > plastidial glycolysis > triosephosphate isomerase
Species: Eucalyptus grandis
Database: MapMan bin assignment (PLAZA 5.0)
Identifier: 3.12.3
Parent bin: Carbohydrate metabolism > plastidial glycolysis

Genes assigned to this bin (1):
- LOC104418911 (triosephosphate isomerase, chloroplastic)
